Simc1
Organism: Rattus norvegicus (translated from human by orthology)
Identifier: F1LWT0
Protein name: SUMO-interacting motif-containing protein 1

Regulation collected from pathway and interaction resources:
- A6J4J4 acts on Simc1 [SPIKE; PMID 17525332]
- A0A0G2JSI8 regulates transcription of Simc1 [HTRIdb; PMID 20610535]
- Foxp3 regulates transcription of Simc1 [HTRIdb; PMID 20554955]
- Binding partners, no direction known: Dnajb11 [HINT, IntAct, Lit-BM-17; PMID 33961781, 21900206, 26186194]; Tuba4a [HPRD, SPIKE; PMID 16169070]; Ywhag [SPIKE; PMID 20936779]; Ywhaz [SPIKE; PMID 20936779]